Valine, leucine and isoleucine degradation in Hydrogenibacillus schlegelii MA 48
Subsystem of EMBL GEMs Hydrogenibacillus schlegelii MA 48, a genome-scale metabolic model of Hydrogenibacillus schlegelii MA 48. It holds 7 reactions and 9 genes.
The model file names no subsystems; reactions are grouped by the subsystem or pathway that their identifiers have in BiGG, VMH, KEGG or MetaCyc, so a group may be only a fragment of its pathway.

- H2O + 2-Methylprop-2-enoyl-CoA -> (S)-3-Hydroxyisobutyryl-CoA in the cytosol. 3-hydroxyacyl-CoA dehydratase (3-hydroxyisobutyryl-CoA) (mitochondria) (EC 4.2.1.17), no gene assigned.
- H2O + Trans-2-Methylbut-2-enoyl-CoA <-> (S)-3-Hydroxy-2-methylbutyryl-CoA in the cytosol. 2 Methylprop 2 enoyl CoA  2 Methylbut 2 enoyl CoA (EC 4.2.1.17), encoded by WP_066198232.1 or WP_082718072.1.
- NAD+ + (S)-3-Hydroxy-2-methylbutyryl-CoA <-> H+ + NADH + 2-Methyl-3-acetoacetyl-CoA in the cytosol. 3 hydroxyacyl CoA dehydrogenase  2 Methylacetoacetyl CoA (EC 1.1.1.35), encoded by WP_082718365.1.
- CoA + 2-Methyl-3-acetoacetyl-CoA -> Acetyl-CoA + Propanoyl-CoA in the cytosol. 2-Methylacetyl-CoA thiolase (EC 2.3.1.9), encoded by WP_066197254.1 or WP_066202781.1.
- 4-Methyl-2-oxopentanoate + CoA + NAD+ -> CO2 + NADH + Isovaleryl-CoA in the cytosol. 2-oxoisovalerate dehydrogenase (acylating; 4-methyl-2-oxopentaoate) (EC 1.2.1.25), encoded by WP_066203768.1 and WP_066203771.1 and WP_066203914.1 and WP_082718115.1.
- 3-Methyl-2-oxobutanoate + CoA + NAD+ -> CO2 + NADH + Isobutyryl-CoA in the cytosol. 2-oxoisovalerate dehydrogenase (acylating; 3-methyl-2-oxobutanoate) (EC 1.2.1.25), encoded by WP_066203768.1 and WP_066203771.1 and WP_066203914.1 and WP_082718115.1.
- (S)-3-Methyl-2-oxopentanoate + CoA + NAD+ -> CO2 + NADH + 2-Methylbutanoyl-CoA in the cytosol. 2-oxoisovalerate dehydrogenase (acylating; 3-methyl-2-oxopentanoate) (EC 1.2.1.25), encoded by WP_066203768.1 and WP_066203771.1 and WP_066203914.1 and WP_082718115.1.